Menaquinone biosynthesis in Companilactobacillus bobalius DSM 19674

Class: Quinol/quinone metabolism. Proteins placed by automatic annotation (unreviewed entries).

Sub-pathway: menaquinol from 1,4-dihydroxy-2-naphthoate
Step 2 of 2: demethylmenaquinone methyltransferase (EC 2.1.1.163). Genes: menG (FC78_GL000499, A0A0R1KKM6)
  a 2-demethylmenaquinol + S-adenosyl-L-methionine = a menaquinol + S-adenosyl-L-homocysteine + H(+) [RHEA:42640]
